Ubiquinone and other terpenoid-quinone biosynthesis - Superficieibacter sp. HKU1
KEGG pathway supe00130
Organism: Superficieibacter sp. HKU1 (Prokaryotes > Bacteria > Enterobacteria > Superficieibacter)
Projected from a reference pathway through KEGG orthologs, so not all of it need apply to this organism.
Class: Metabolism > Metabolism of cofactors and vitamins

[Ubiquinone biosynthesis, prokaryotes, chorismate (+ polyprenyl-PP) => ubiquinol (module M00117, complete in this genome)]
1) Chorismate <=> 4-Hydroxybenzoate. 4-Hydroxybenzoate + Pyruvate <=> Chorismate (R01302, EC 4.1.3.40). Catalysed by chorismate lyase: ubiC (P0H77_21190).
2) 4-Hydroxybenzoate + all-trans-Polyprenyl diphosphate => 4-Hydroxy-3-polyprenylbenzoate. all-trans-Polyprenyl diphosphate + 4-Hydroxybenzoate <=> 4-Hydroxy-3-polyprenylbenzoate + Diphosphate (R05000, EC 2.5.1.39). Catalysed by 4-hydroxybenzoate polyprenyltransferase: ubiA (P0H77_21185).
3) 4-Hydroxy-3-polyprenylbenzoate => 2-Polyprenylphenol. 2-Polyprenylphenol + CO2 <=> 4-Hydroxy-3-polyprenylbenzoate (R04985, EC 4.1.1.98). Catalysed by 4-hydroxy-3-polyprenylbenzoate decarboxylase: ubiD (P0H77_21710); flavin prenyltransferase: P0H77_15010, P0H77_17725.
4) 2-Polyprenylphenol => 2-Polyprenyl-6-hydroxyphenol. 2-Polyprenylphenol + NADPH + H+ + Oxygen <=> 2-Polyprenyl-6-hydroxyphenol + NADP+ + H2O (R08768, EC 1.14.13.240). Catalysed by 2-polyprenylphenol 6-hydroxylase: ubiI (P0H77_17820).
5) 2-Polyprenyl-6-hydroxyphenol => 2-Polyprenyl-6-methoxyphenol. 2-Polyprenyl-6-hydroxyphenol + S-Adenosyl-L-methionine <=> 2-Polyprenyl-6-methoxyphenol + S-Adenosyl-L-homocysteine (R08769, EC 2.1.1.222). Catalysed by 2-polyprenyl-6-hydroxyphenyl methylase / 3-demethylubiquinone-9 3-methyltransferase: ubiG (P0H77_14645).
6) 2-Polyprenyl-6-methoxyphenol => 2-Methoxy-6-all-trans-polyprenyl-1,4-benzoquinol. 2-Polyprenyl-6-methoxyphenol + Oxygen <=> 2-Methoxy-6-all-trans-polyprenyl-1,4-benzoquinol + H2O (R12658, EC 1.14.13.-). Catalysed by 2-octaprenyl-6-methoxyphenol hydroxylase: ubiH (P0H77_17825).
7) 2-Methoxy-6-all-trans-polyprenyl-1,4-benzoquinol => 5-Methoxy-2-methyl-3-(all-trans-polyprenyl)benzene-1,4-diol. S-Adenosyl-L-methionine + 2-Methoxy-6-all-trans-polyprenyl-1,4-benzoquinol <=> S-Adenosyl-L-homocysteine + 5-Methoxy-2-methyl-3-(all-trans-polyprenyl)benzene-1,4-diol (R09737, EC 2.1.1.201). Catalysed by demethylmenaquinone methyltransferase / 2-methoxy-6-polyprenyl-1,4-benzoquinol methylase: ubiE (P0H77_21750).
8) 5-Methoxy-2-methyl-3-(all-trans-polyprenyl)benzene-1,4-diol => 3-Demethylubiquinol. 5-Methoxy-2-methyl-3-(all-trans-polyprenyl)benzene-1,4-diol + Reduced acceptor + Oxygen <=> 3-Demethylubiquinol + Acceptor + H2O (R12067, EC 1.14.99.60). Catalysed by 3-demethoxyubiquinol 3-hydroxylase: ubiF (P0H77_07420).
9) 3-Demethylubiquinol => Ubiquinol. S-Adenosyl-L-methionine + 3-Demethylubiquinol <=> S-Adenosyl-L-homocysteine + Ubiquinol (R12657, EC 2.1.1.64). Catalysed by 2-polyprenyl-6-hydroxyphenyl methylase / 3-demethylubiquinone-9 3-methyltransferase: ubiG.

[Ubiquinone biosynthesis, O2-independent, prokaryotes, chorismate (+ polyprenyl-PP) => ubiquinol (module M00989, complete in this genome)]
1) Chorismate <=> 4-Hydroxybenzoate. Reaction R01302 (ubiC), as in step 1 of module M00117.
2) 4-Hydroxybenzoate + all-trans-Polyprenyl diphosphate => 4-Hydroxy-3-polyprenylbenzoate. Reaction R05000 (ubiA), as in step 2 of module M00117.
3) 4-Hydroxy-3-polyprenylbenzoate => 2-Polyprenylphenol. Reaction R04985 (ubiD, P0H77_15010, P0H77_17725), as in step 3 of module M00117.
4) 2-Polyprenylphenol => 2-Polyprenyl-6-hydroxyphenol. 2-Polyprenylphenol + Prephenate + Acceptor <=> 2-Polyprenyl-6-hydroxyphenol + Phenylpyruvate + CO2 + Reduced acceptor (R13439, EC 1.97.1.15). Catalysed by 2-(all-trans-polyprenyl)phenol 6-hydroxylase (prephenate) UbiU: P0H77_19970; 2-(all-trans-polyprenyl)phenol 6-hydroxylase (prephenate) UbiV: P0H77_19975.
5) 2-Polyprenyl-6-hydroxyphenol => 2-Polyprenyl-6-methoxyphenol. Reaction R08769 (ubiG), as in step 5 of module M00117.
6) 2-Polyprenyl-6-methoxyphenol => 2-Methoxy-6-all-trans-polyprenyl-1,4-benzoquinol. 2-Polyprenyl-6-methoxyphenol + Prephenate + Acceptor <=> 2-Methoxy-6-all-trans-polyprenyl-1,4-benzoquinol + Phenylpyruvate + CO2 + Reduced acceptor (R13440, EC 1.97.1.15). Catalysed by 2-(all-trans-polyprenyl)phenol 6-hydroxylase (prephenate) UbiU: P0H77_19970; 2-(all-trans-polyprenyl)phenol 6-hydroxylase (prephenate) UbiV: P0H77_19975.
7) 2-Methoxy-6-all-trans-polyprenyl-1,4-benzoquinol => 5-Methoxy-2-methyl-3-(all-trans-polyprenyl)benzene-1,4-diol. Reaction R09737 (ubiE), as in step 7 of module M00117.
8) 5-Methoxy-2-methyl-3-(all-trans-polyprenyl)benzene-1,4-diol => 3-Demethylubiquinol. 5-Methoxy-2-methyl-3-(all-trans-polyprenyl)benzene-1,4-diol + Prephenate + Acceptor <=> 3-Demethylubiquinol + Phenylpyruvate + CO2 + Reduced acceptor (R13441, EC 1.97.1.15). Catalysed by 2-(all-trans-polyprenyl)phenol 6-hydroxylase (prephenate) UbiU: P0H77_19970; 2-(all-trans-polyprenyl)phenol 6-hydroxylase (prephenate) UbiV: P0H77_19975.
9) 3-Demethylubiquinol => Ubiquinol. Reaction R12657 (ubiG), as in step 9 of module M00117.

[Menaquinone biosynthesis, chorismate (+ polyprenyl-PP) => menaquinol (module M00116, partly present)]
1) Chorismate <=> Isochorismate (R01717, EC 5.4.4.2). Catalysed by isochorismate synthase: entC (P0H77_07080).
2) Isochorismate => 2-Succinyl-5-enolpyruvyl-6-hydroxy-3-cyclohexene-1-carboxylate. Isochorismate + 2-Oxoglutarate <=> 2-Succinyl-5-enolpyruvyl-6-hydroxy-3-cyclohexene-1-carboxylate + CO2 (R08165, EC 2.2.1.9). Catalysed by 2-succinyl-5-enolpyruvyl-6-hydroxy-3-cyclohexene-1-carboxylate synthase: menD (P0H77_14730).
3) 2-Succinyl-5-enolpyruvyl-6-hydroxy-3-cyclohexene-1-carboxylate => (1R,6R)-6-Hydroxy-2-succinylcyclohexa-2,4-diene-1-carboxylate. 2-Succinyl-5-enolpyruvyl-6-hydroxy-3-cyclohexene-1-carboxylate <=> (1R,6R)-6-Hydroxy-2-succinylcyclohexa-2,4-diene-1-carboxylate + Pyruvate (R08166, EC 4.2.99.20). Catalysed by 2-succinyl-6-hydroxy-2,4-cyclohexadiene-1-carboxylate synthase: menH (P0H77_14725).
4) (1R,6R)-6-Hydroxy-2-succinylcyclohexa-2,4-diene-1-carboxylate => 2-Succinylbenzoate. 2-Succinylbenzoate + H2O <=> (1R,6R)-6-Hydroxy-2-succinylcyclohexa-2,4-diene-1-carboxylate (R04031, EC 4.2.1.113). Catalysed by o-succinylbenzoate synthase: menC (P0H77_14715).
5) 2-Succinylbenzoate => 2-Succinylbenzoyl-CoA. ATP + 2-Succinylbenzoate + CoA <=> AMP + Diphosphate + 2-Succinylbenzoyl-CoA (R04030, EC 6.2.1.26). Catalysed by o-succinylbenzoate---CoA ligase: menE (P0H77_14710).
6) 2-Succinylbenzoyl-CoA <=> 1,4-Dihydroxy-2-naphthoyl-CoA. 2-Succinylbenzoyl-CoA <=> 1,4-Dihydroxy-2-naphthoyl-CoA + H2O (R07263, EC 4.1.3.36). Catalysed by naphthoate synthase: menB (P0H77_14720).
7) 1,4-Dihydroxy-2-naphthoyl-CoA => 1,4-Dihydroxy-2-naphthoate. 1,4-Dihydroxy-2-naphthoyl-CoA + H2O <=> 1,4-Dihydroxy-2-naphthoate + CoA (R07262, EC 3.1.2.28). Catalysed by 1,4-dihydroxy-2-naphthoyl-CoA hydrolase: menI (P0H77_11905).
8) 1,4-Dihydroxy-2-naphthoate + all-trans-Polyprenyl diphosphate => Demethylmenaquinol. all-trans-Polyprenyl diphosphate + 1,4-Dihydroxy-2-naphthoate <=> Demethylmenaquinol + Diphosphate + CO2 (R10757, EC 2.5.1.74). Catalysed by 1,4-dihydroxy-2-naphthoate polyprenyltransferase: menA (P0H77_22350).
9) Demethylmenaquinol => Menaquinol. Demethylmenaquinol + S-Adenosyl-L-methionine <=> Menaquinol + S-Adenosyl-L-homocysteine (R09736, EC 2.1.1.163). Catalysed by demethylmenaquinone methyltransferase / 2-methoxy-6-polyprenyl-1,4-benzoquinol methylase: ubiE.

[Further reactions]
Phylloquinone => Phylloquinol. Phylloquinone + NADH + H+ <=> Phylloquinol + NAD+ (R03816, EC 1.6.5.2). Catalysed by NAD(P)H dehydrogenase (quinone): P0H77_03360; NAD(P)H dehydrogenase (quinone): wrbA (P0H77_09080); NAD(P)H dehydrogenase (quinone): P0H77_20400.
Links 2-Polyprenyl-3-methyl-6-methoxy-1,4-benzoquinone and 2-Polyprenyl-3-methyl-5-hydroxy-6-methoxy-1,4-benzoquinone. 2-Polyprenyl-3-methyl-6-methoxy-1,4-benzoquinone + Reduced acceptor + Oxygen <=> 2-Polyprenyl-3-methyl-5-hydroxy-6-methoxy-1,4-benzoquinone + Acceptor + H2O (R08775, EC 1.14.13.-). Catalysed by 3-demethoxyubiquinol 3-hydroxylase: ubiF.
Menaquinone => Menaquinol. Menaquinone + H+ + NADH <=> Menaquinol + NAD+ (R02964, EC 1.6.5.2). Catalysed by NAD(P)H dehydrogenase (quinone): P0H77_03360; NAD(P)H dehydrogenase (quinone): wrbA; NAD(P)H dehydrogenase (quinone): P0H77_20400.
2-Polyprenyl-6-methoxyphenol + Oxygen <=> 2-Polyprenyl-6-methoxy-1,4-benzoquinone + H2O (R08773, EC 1.14.13.-). Catalysed by 2-octaprenyl-6-methoxyphenol hydroxylase: ubiH.
2-Polyprenyl-6-methoxy-1,4-benzoquinone + S-Adenosyl-L-methionine <=> 2-Polyprenyl-3-methyl-6-methoxy-1,4-benzoquinone + S-Adenosyl-L-homocysteine (R08774). Catalysed by demethylmenaquinone methyltransferase / 2-methoxy-6-polyprenyl-1,4-benzoquinol methylase: ubiE.

[Other genes on the map]
P0H77_19965: SCP2 domain-containing protein [K24843]

[Modules complete in this genome]
Ubiquinone biosynthesis, prokaryotes, chorismate (+ polyprenyl-PP) => ubiquinol (M00117)
Ubiquinone biosynthesis, O2-independent, prokaryotes, chorismate (+ polyprenyl-PP) => ubiquinol (M00989)
